# Lipid metabolism > glycerolipid biosynthesis > phosphatidate > endoplasmic reticulum phosphatidate biosynthesis > glycerol-3-phosphate acyltransferase (GPAT4-8)

Organism: Setaria viridis
Source: MapMan bin assignment (PLAZA 5.0)

Genes assigned to this bin (8):
LOC117857497, LOC117839840, LOC117841463, LOC117838238, LOC117847620, LOC117839692, LOC117846837, LOC117851756

Identifier: 5.2.1.2.2
Parent bin: Lipid metabolism > glycerolipid biosynthesis > phosphatidate > endoplasmic reticulum phosphatidate biosynthesis
